Jasmonic acid biosynthesis

Organism: Gossypium raimondii
Source: Plant Reactome R-GRA-1119332; GO: jasmonic acid biosynthetic process (GO:0009695)

Inferred computationally, by protein orthology, from the curated rice pathway; names of forms and residue numbers follow that pathway's proteins.

Part of: Hormone signaling, transport, and metabolism

Steps in order:

Step 1: Allene-oxide cyclase
Inputs: 12,13(S)-epoxylinolenate
Outputs: 12-oxo-cis-10,15-phytodienoate
Takes place in: cytosol
Catalyst: Homologues of allene oxide cyclase 4 (LOC_OS03G32314.1), allene-oxide cyclase activity (EC 5.3.99.6)
Where:
  12,13(S)-epoxylinolenate = (9Z,13S,15Z)-12,13-epoxyoctadeca-9,11,15-trienoic acid
  12-oxo-cis-10,15-phytodienoate = (15Z)-12-oxophyto-10,15-dienoic acid
  Homologues of allene oxide cyclase 4 (LOC_OS03G32314.1) = any of LOC105790379, LOC105790381, B456_004G046300
Leads to: step 2

Step 2: 12-oxophytodienoate reductase
Inputs: NADPH + 12-oxo-cis-10,15-phytodienoate + H+
Outputs: NADP+ + 3-oxo-2-(cis-2'-pentenyl)-cyclopentane-1-octanoate
Takes place in: cytosol
Catalyst: Homologues of 12-oxophytodienoate reductase (LOC_OS08G35740.1), 12-oxophytodienoate reductase activity (EC 1.3.1.42)
Where:
  3-oxo-2-(cis-2'-pentenyl)-cyclopentane-1-octanoate = 8-[(1R,2R)-3-oxo-2-{(Z)-pent-2-en-1-yl}cyclopentyl]octanoic acid
  Homologues of 12-oxophytodienoate reductase (LOC_OS08G35740.1) = any of LOC105768288, LOC105772978

Step 3: a phosphatidylcholine+H2O->a 1-acyl-2-lyso-glycerophosphocholine+linolenate
Inputs: PC + H2O
Outputs: 1-acylglycerophosphocholine + ALA
Takes place in: cytosol
Catalyst: LOC105768880, A2-type glycerophospholipase activity (EC 3.1.1.4)
Where:
  PC = 1,2-diacyl-sn-glycero-3-phosphocholine
  ALA = alpha-linolenic acid
Leads to: step 4

Step 4: O2+linolenate->13-HPOT
Inputs: ALA + O2
Outputs: 13-HPOT
Takes place in: cytosol
Catalyst: Linoleate 13S-lipoxygenase., linoleate 13S-lipoxygenase activity (EC 1.13.11.12)
Where:
  13-HPOT = (9Z,11E,13S,15Z)-13-hydroperoxyoctadeca-9,11,15-trienoic acid
  Linoleate 13S-lipoxygenase. = any of Homologues of lipoxygenase protein (LOC_OS03G08220.1), Homologues of lipoxygenase (LOC_OS02G10120.1)
  Homologues of lipoxygenase protein (LOC_OS03G08220.1) = any of B456_010G255600, LOC105777156, LOC105771510, LOC105798973
  Homologues of lipoxygenase (LOC_OS02G10120.1) = any of LOC105768828, B456_004G092100

Participating genes (12): B456_004G046300, B456_004G092100, B456_010G255600, LOC105768288, LOC105768828, LOC105768880, LOC105771510, LOC105772978, LOC105777156, LOC105790379, LOC105790381, LOC105798973